L-histidine degradation into L-glutamate in Sphingobium indicum UT26S

Class: Amino-acid degradation. Proteins placed by automatic annotation (unreviewed entries).

Other members. Genes: hutU (SJA_C1-32670, D4Z669)
